EMBL GEMs Paenibacillus larvae subsp larvae ATCC 9545: Purine and Pyrimidine Biosynthesis
Organism: Paenibacillus larvae subsp larvae ATCC 9545
21 reactions and 17 genes.
The model file names no subsystems; reactions are grouped by the subsystem or pathway that their identifiers have in BiGG, VMH, KEGG or MetaCyc, so a group may be only a fragment of its pathway.

1. Adenylosuccinate synthase, EC 6.3.4.4
   L-Aspartate + GTP + IMP => N6-(1,2-Dicarboxyethyl)-AMP + GDP + 2 H+ + Phosphate  (cytosol)
   Genes: WP_023482390.1

2. Adenylsuccinate lyase, EC 4.3.2.2
   N6-(1,2-Dicarboxyethyl)-AMP <=> AMP + Fumarate  (cytosol)
   Genes: WP_036655290.1

3. Adenylosuccinate lyase, EC 4.3.2.2
   (S)-2-[5-Amino-1-(5-phospho-D-ribosyl)imidazole-4-carboxamido]succinate <=> 5-Amino-1-(5-Phospho-D-ribosyl)imidazole-4-carboxamide + Fumarate  (cytosol)
   Genes: WP_036655290.1

4. Phosphoribosylaminoimidazolecarboxamide formyltransferase, EC 2.1.2.3
   10-Formyltetrahydrofolate + 5-Amino-1-(5-Phospho-D-ribosyl)imidazole-4-carboxamide <=> 5-Formamido-1-(5-phospho-D-ribosyl)imidazole-4-carboxamide + 5,6,7,8-Tetrahydrofolate  (cytosol)

5. Phosphoribosylglycinamide formyltransferase, EC 2.1.2.2
   10-Formyltetrahydrofolate + N1-(5-Phospho-D-ribosyl)glycinamide <=> N2-Formyl-N1-(5-phospho-D-ribosyl)glycinamide + H+ + 5,6,7,8-Tetrahydrofolate  (cytosol)
   Genes: WP_023485272.1

6. Phosphoribosylformylglycinamidine synthase, EC 6.3.5.3
   ATP + N2-Formyl-N1-(5-phospho-D-ribosyl)glycinamide + L-Glutamine + H2O => ADP + 2-(Formamido)-N1-(5-phospho-D-ribosyl)acetamidine + L-Glutamate + H+ + Phosphate  (cytosol)

7. Phosphoribosylaminoimidazole synthase, EC 6.3.3.1
   ATP + 2-(Formamido)-N1-(5-phospho-D-ribosyl)acetamidine => ADP + 5-amino-1-(5-phospho-D-ribosyl)imidazole + 2 H+ + Phosphate  (cytosol)
   Genes: WP_023485273.1

8. Aspartate carbamoyltransferase, EC 2.1.3.2
   L-Aspartate + Carbamoyl phosphate => N-Carbamoyl-L-aspartate + H+ + Phosphate  (cytosol)
   Genes: WP_036654763.1

9. Dihydroorotase, EC 3.5.2.3
   (S)-Dihydroorotate + H2O <=> N-Carbamoyl-L-aspartate + H+  (cytosol)
   Genes: WP_023483165.1 or WP_023485566.1

10. CTP synthase (glutamine), EC 6.3.4.2
   ATP + L-Glutamine + H2O + UTP => ADP + CTP + L-Glutamate + 2 H+ + Phosphate  (cytosol)
   Genes: WP_023485239.1

11. Dihydoorotic acid dehydrogenase (quinone8)
   (S)-Dihydroorotate + Ubiquinone-8 => Orotate + Ubiquinol-8  (cytosol)
   Genes: WP_023483908.1

12. Orotate phosphoribosyltransferase, EC 2.4.2.10
   Orotidine 5'-phosphate + Diphosphate <=> Orotate + 5-Phospho-alpha-D-ribose 1-diphosphate  (cytosol)
   Genes: WP_023485562.1

13. Glutamine phosphoribosyldiphosphate amidotransferase, EC 2.4.2.14
   L-Glutamine + H2O + 5-Phospho-alpha-D-ribose 1-diphosphate => L-Glutamate + Diphosphate + 5-Phospho-beta-D-ribosylamine  (cytosol)
   Genes: WP_023485274.1

14. Phosphoribosylglycinamide synthase, EC 6.3.4.13
   ATP + Glycine + 5-Phospho-beta-D-ribosylamine <=> ADP + N1-(5-Phospho-D-ribosyl)glycinamide + H+ + Phosphate  (cytosol)
   Genes: WP_023485269.1

15. Dihydroorotic acid (menaquinone-8)
   (S)-Dihydroorotate + Menaquinone 8 => Menaquinol 8 + Orotate  (cytosol)
   Genes: WP_023483908.1

16. Dihydoorotic acid dehydrogenase  irreversible, EC 1.3.99.11
   (S)-Dihydroorotate + O2 => Hydrogen peroxide + Orotate  (cytosol)
   Genes: WP_023483908.1

17. IMP dehydrogenase, EC 1.1.1.205
   H2O + IMP + NAD+ => H+ + NADH + Xanthosine 5'-phosphate  (cytosol)
   Genes: WP_023484068.1

18. GMP synthase, EC 6.3.5.2
   ATP + L-Glutamine + H2O + Xanthosine 5'-phosphate => AMP + L-Glutamate + GMP + 2 H+ + Diphosphate  (cytosol)
   Genes: WP_036655301.1

19. Guanylate kinase  GMPdATP, EC 2.7.4.8
   DATP + GMP <=> DADP + GDP  (cytosol)
   Genes: WP_036658764.1

20. Orotidine-5'-phosphate decarboxylase, EC 4.1.1.23
   H+ + Orotidine 5'-phosphate => CO2 + UMP  (cytosol)
   Genes: WP_023485563.1

21. Phosphoribosylaminoimidazolesuccinocarboxamide synthase, EC 6.3.2.6
   5-amino-1-(5-phospho-D-ribosyl)imidazole-4-carboxylate + L-Aspartate + ATP => (S)-2-[5-Amino-1-(5-phospho-D-ribosyl)imidazole-4-carboxamido]succinate + ADP + H+ + Phosphate  (cytosol)
   Genes: WP_036655288.1